Tetrahydrofolylpolyglutamate biosynthesis in Elsinoe australis

Class: Cofactor biosynthesis. Proteins placed by automatic annotation (unreviewed entries).

Member: tetrahydrofolate synthase (EC 6.3.2.17). Genes: B9Z65_3476 (A0A2P8A1L8)
  (6S)-5,6,7,8-tetrahydrofolyl-(gamma-L-Glu)(n) + L-glutamate + ATP = (6S)-5,6,7,8-tetrahydrofolyl-(gamma-L-Glu)(n+1) + ADP + phosphate + H(+) [RHEA:10580]
Other members. Genes: B9Z65_3347 (A0A2P7ZY92)
